TCA cycle in Rhizobium undicola ORS 992 ATCC 700741
Subsystem of EMBL GEMs Rhizobium undicola ORS 992 ATCC 700741, a genome-scale metabolic model of Rhizobium undicola ORS 992 ATCC 700741. It holds 3 reactions and 4 genes.
The model file names no subsystems; reactions are grouped by the subsystem or pathway that their identifiers have in BiGG, VMH, KEGG or MetaCyc, so a group may be only a fragment of its pathway.

1. Pyruvate carboxylase (PC), EC 6.4.1.1
   ATP + Bicarbonate + Pyruvate -> ADP + H+ + Oxaloacetate + Phosphate  (cytosol)
   Genes: WP_027488198.1

2. Pyruvate dehydrogenase (dihydrolipoamide dehydrogenase) reversible (PDHcr), EC 1.8.1.4
   NAD+ + Dihydrolipoamide -> H+ + NADH + Lipoamide  (cytosol)
   Genes: WP_027486514.1 or WP_027486961.1

3. Oxoglutarate dehydrogenase (lipoamide) (AKGDa), EC 1.2.4.2
   2-Oxoglutarate + H+ + Lipoamide <-> CO2 + S Succinyldihydrolipoamide  (cytosol)
   Genes: WP_027486965.1

Genes: WP_027486965.1, WP_027488198.1, WP_027486514.1, WP_027486961.1